One subsystem of Gut microbiome atlas model msp_0024, a genome-scale metabolic model of Hungatella effluvii (metagenomic species pangenome msp_0024): 13 reactions.
The model file names no subsystems; reactions are grouped by the subsystem or pathway that their identifiers have in BiGG, VMH, KEGG or MetaCyc, so a group may be only a fragment of its pathway.

- Methylisocitrate => Pyruvate + Succinate in the cytosol. (2S,3R)-3-Hydroxybutane-1,2,3-tricarboxylate pyruvate-lyase (EC 4.1.3.30), no gene assigned.
- H2O + 1-Aminocyclopropane-1-carboxylate => NH3 + 2-Oxobutyrate in the cytosol. 1-Aminocyclopropane-1-carboxylate endolyase (deaminating) (EC 3.5.99.7), no gene assigned.
- NADH + H+ + 2-Oxobutyrate => NAD + 2-Hydroxybutyrate in the cytosol. 2-Hydroxybutyrate:NAD+ oxidoreductase (EC 1.1.1.27), no gene assigned.
- CoA + 2-Oxobutyrate => Formate + Propionyl-CoA in the cytosol. Acetyl-CoA:formate C-acetyltransferase (EC 2.3.1.54), no gene assigned.
- ATP + CoA + Propionate <=> ADP + Phosphate + Propionyl-CoA in the cytosol. Propanoate:CoA ligase (ADP-forming) (EC 6.2.1.13), no gene assigned.
- Phosphate + H+ + Propionyl-CoA <=> CoA + Propionyl phosphate in the cytosol. acetyl-CoA:phosphate acetyltransferase (EC 2.3.1.8), no gene assigned.
- ADP + Propionyl phosphate => ATP + H+ + Propionate in the cytosol. ATP:acetate phosphotransferase (EC 2.7.2.1, 2.7.2.15), no gene assigned.
- Propionyl-CoA + Electron-transferring flavoprotein <=> Acrylyl-CoA + Reduced electron-transferring flavoprotein in the cytosol. Propanoyl-CoA:(acceptor) 2,3-oxidoreductase (EC 1.3.99.3), no gene assigned.
- CoA + 2-Oxobutyrate + 2 Oxidizedferredoxin <=> CO2 + 2 H+ + Propionyl-CoA + 2 Reducedferredoxin in the cytosol. 2-oxobutanoate:ferredoxin 2-oxidoreductase (CoA-propanoylating) (EC 1.2.7.1, 1.2.7.2), no gene assigned.
- Glycerone-phosphate => Phosphate + H+ + 2-Oxopropanal in the cytosol. Glycerone-phosphate phospho-lyase (EC 4.2.3.3), no gene assigned.
- NADH + H+ + L-Lactaldehyde => NAD + 1,2-Propanediol in the cytosol. Propane-1,2-diol:NAD+ oxidoreductase (EC 1.1.1.77), no gene assigned.
- NADH + H+ + Propanal => NAD + Optal in the cytosol. Propane-1,3-diol:NAD+ 1-oxidoreductase (EC 1.1.1.202), no gene assigned.
- 2-Methylcitrate <=> H2O + cis-2-Methylaconitate in the cytosol. 2-Hydroxybutane-1,2,3-tricarboxylate hydro-lyase (EC 4.2.1.79), no gene assigned.

Subsystem: Propanoate metabolism